One subsystem of AGORA2 Raoultella planticola ATCC 33531, a genome-scale metabolic model of Raoultella planticola ATCC 33531, version 2.01: 22 reactions and 32 genes.

1. 2,5-dioxopentanoate:NADP+ 5-oxidoreductase, EC 1.2.1.3, 1.2.1.26
   2,5-Dioxopentanoate + H2O + NADP+ ⇌ 2-Oxoglutarate + 2 H+ + NADPH  (cytosol)
   Genes: g.242501.CDS.604

2. arabinose-5-phosphate isomerase, EC 5.3.1.13
   D-ribulose 5-phosphate(2-) ⇌ D-Arabinose 5-phosphate  (cytosol)
   Genes: g.242501.CDS.1486 or g.242501.CDS.4127

3. ATP:D-arabinose 5-phosphotransferase
   D-Arabinose + ATP ⇌ ADP + D-Arabinose 5-phosphate + H+  (cytosol)
   Genes: g.242501.CDS.1721

4. D-arabitol dehydrogenase, EC 1.1.1.11
   D-Arabitol + NAD+ ⇌ H+ + NADH + D-xylulose  (cytosol)
   Genes: g.242501.CDS.1966 or g.242501.CDS.1966

5. xylose isomerase, EC 5.3.1.5
   aldehydo-D-xylose ⇌ D-xylulose  (cytosol)
   Genes: (g.242501.CDS.117 or g.242501.CDS.1677) or (g.242501.CDS.585 or g.242501.CDS.419)

6. altronate hydrolase, EC 4.2.1.7
   D-Altronate → 2-Dehydro-3-deoxy-D-gluconate + H2O  (cytosol)

7. 2-dehydro-3-deoxygluconokinase, EC 2.7.1.178, 2.7.1.45
   2-Dehydro-3-deoxy-D-gluconate + ATP → 2-Dehydro-3-deoxy-D-gluconate 6-phosphate + ADP + H+  (cytosol)
   Genes: g.242501.CDS.1907

8. L-arabinose isomerase, EC 5.3.1.4
   L-arabinose ⇌ L-Ribulose  (cytosol)
   Genes: g.242501.CDS.472 or (g.242501.CDS.3402 or g.242501.CDS.3786)

9. D ribose aldose ketose isomerase
   D-ribose ⇌ D-ribulose  (cytosol)
   Genes: g.242501.CDS.4396

10. ribitol dehydrogenase, EC 1.1.1.56
   NAD+ + D-ribitol ⇌ H+ + NADH + D-ribulose  (cytosol)
   Genes: g.242501.CDS.2916 or g.242501.CDS.2916

11. glucuronate isomerase (D-glucuronate), EC 5.3.1.12
   D-glucuronate ⇌ D-Fructuronate  (cytosol)
   Genes: g.242501.CDS.48 or g.242501.CDS.1468

12. Mannonate oxidoreductase, EC 1.1.1.57
   D-Mannonate + NAD+ ⇌ D-Fructuronate + H+ + NADH  (cytosol)
   Genes: g.242501.CDS.2162 or g.242501.CDS.3683

13. glucuronate isomerase (D-galacturonate), EC 5.3.1.12
   D-Galacturonate ⇌ D-Tagaturonate  (cytosol)
   Genes: g.242501.CDS.1468 or g.242501.CDS.48

14. tagaturonate reductase, EC 1.1.1.58
   D-Altronate + NAD+ ⇌ H+ + NADH + D-Tagaturonate  (cytosol)
   Genes: g.242501.CDS.2939

15. 3-keto-L-gulonate 6-phosphate decarboxylase, EC 4.1.1.85
   3-keto-L-gulonate-6-phosphate + H+ → CO2 + L-Xylulose 5-phosphate  (cytosol)
   Genes: g.242501.CDS.252

16. L-ribulose-5-phosphate 3-epimerase, EC 5.1.3.22, 5.-.-.-
   L-Ribulose 5-phosphate ⇌ L-Xylulose 5-phosphate  (cytosol)
   Genes: g.242501.CDS.358 or g.242501.CDS.4061

17. lacaldehyde reductase (R-propane-1,2-diol forming), EC 1.1.1.77
   H+ + (R)-lactaldehyde + NADH ⇌ (R)-propane-1,2-diol + NAD+  (cytosol)
   Genes: g.242501.CDS.1542

18. D-mannonate hydrolyase, EC 4.2.1.8
   D-Mannonate → 2-Dehydro-3-deoxy-D-gluconate + H2O  (cytosol)
   Genes: (g.242501.CDS.2046 or g.242501.CDS.178) or g.242501.CDS.1562

19. ATP:D-ribulose-5-phosphate 1-phosphotransferase, EC 2.7.1.19
   ATP + D-ribulose 5-phosphate(2-) ⇌ ADP + H+ + D-Ribulose 1,5-bisphosphate  (cytosol)
   Genes: g.242501.CDS.140

20. L-ribulose-phosphate 4-epimerase, EC 5.1.3.4
   L-Ribulose 5-phosphate ⇌ D-xylulose 5-phosphate(2-)  (cytosol)
   Genes: g.242501.CDS.574

21. Rhamnulokinase, EC 2.7.1.5
   ATP + L-xylulose ⇌ ADP + H+ + L-Xylulose 1-phosphate  (cytosol)
   Genes: g.242501.CDS.85

22. UDPglucoseNAD+ oxidoreductase, EC 1.1.1.22
   H2O + 2 NAD+ + UDPglucose ⇌ 3 H+ + 2 NADH + UDP-D-glucuronate  (cytosol)
   Genes: g.242501.CDS.2413 or g.242501.CDS.219

Genes: g.242501.CDS.604, g.242501.CDS.1486, g.242501.CDS.4127, g.242501.CDS.1966, g.242501.CDS.1721, g.242501.CDS.472, g.242501.CDS.3402, g.242501.CDS.3786, g.242501.CDS.1907, g.242501.CDS.4396, g.242501.CDS.48, g.242501.CDS.1468, g.242501.CDS.252, g.242501.CDS.1542, g.242501.CDS.2162, g.242501.CDS.3683, g.242501.CDS.2046, g.242501.CDS.178, g.242501.CDS.1562, g.242501.CDS.140, g.242501.CDS.358, g.242501.CDS.4061, g.242501.CDS.574, g.242501.CDS.2916, g.242501.CDS.85, g.242501.CDS.2939, g.242501.CDS.2413, g.242501.CDS.219, g.242501.CDS.117, g.242501.CDS.1677, g.242501.CDS.585, g.242501.CDS.419

Subsystem: Pentose and glucuronate interconversions